A KEGG organism pathway
Organism: Klebsiella huaxiensis (Prokaryotes > Bacteria > Enterobacteria > Klebsiella)
Derived from the reference map by orthology, which does not show that the pathway is active here.

Reaction sequence 1
(1) D-Fructose 6-phosphate => D-Glucosamine 6-phosphate. L-Glutamine + D-Fructose 6-phosphate <=> L-Glutamate + D-Glucosamine 6-phosphate (R00768, EC 2.6.1.16). Catalysed by glutamine---fructose-6-phosphate transaminase (isomerizing): glmS (DA718_29450).
(2) D-Glucosamine 6-phosphate <=> alpha-D-Glucosamine 1-phosphate. alpha-D-Glucosamine 1-phosphate <=> D-Glucosamine 6-phosphate (R02060, EC 5.4.2.10). Catalysed by phosphoglucosamine mutase: DA718_03215.
(3) alpha-D-Glucosamine 1-phosphate => N-Acetyl-alpha-D-glucosamine 1-phosphate. Acetyl-CoA + alpha-D-Glucosamine 1-phosphate <=> CoA + N-Acetyl-alpha-D-glucosamine 1-phosphate (R05332, EC 2.3.1.157). Catalysed by bifunctional UDP-N-acetylglucosamine pyrophosphorylase / glucosamine-1-phosphate N-acetyltransferase: glmU (DA718_29445).
(4) N-Acetyl-alpha-D-glucosamine 1-phosphate => UDP-N-acetyl-alpha-D-glucosamine. UTP + N-Acetyl-alpha-D-glucosamine 1-phosphate <=> Diphosphate + UDP-N-acetyl-alpha-D-glucosamine (R00416, EC 2.7.7.23). Catalysed by bifunctional UDP-N-acetylglucosamine pyrophosphorylase / glucosamine-1-phosphate N-acetyltransferase: glmU.
(5) UDP-N-acetyl-alpha-D-glucosamine => UDP-N-acetyl-3-(1-carboxyvinyl)-D-glucosamine. Phosphoenolpyruvate + UDP-N-acetyl-alpha-D-glucosamine <=> UDP-N-acetyl-3-(1-carboxyvinyl)-D-glucosamine + Orthophosphate (R00660, EC 2.5.1.7). Catalysed by UDP-N-acetylglucosamine 1-carboxyvinyltransferase: murA (DA718_03145).
(6) UDP-N-acetyl-3-(1-carboxyvinyl)-D-glucosamine => UDP-N-acetylmuramate. UDP-N-acetylmuramate + NAD+ <=> UDP-N-acetyl-3-(1-carboxyvinyl)-D-glucosamine + NADH + H+ (R03191, EC 1.3.1.98). Catalysed by UDP-N-acetylmuramate dehydrogenase: DA718_27945. Alternatively: UDP-N-acetylmuramate + NADP+ <=> UDP-N-acetyl-3-(1-carboxyvinyl)-D-glucosamine + NADPH + H+ (R03192, EC 1.3.1.98). Catalysed by UDP-N-acetylmuramate dehydrogenase: DA718_27945.

Reaction sequence 2
(1) alpha-D-Glucose => alpha-D-Glucose 6-phosphate. ATP + alpha-D-Glucose <=> ADP + alpha-D-Glucose 6-phosphate (R01786, EC 2.7.1.2). Catalysed by glucokinase: DA718_08075.
(2) alpha-D-Glucose 6-phosphate <=> D-Glucose 1-phosphate. D-Glucose 1-phosphate <=> alpha-D-Glucose 6-phosphate (R00959, EC 5.4.2.2). Catalysed by phosphoglucomutase: DA718_19885.
(3) D-Glucose 1-phosphate <=> UDP-glucose. UTP + D-Glucose 1-phosphate <=> Diphosphate + UDP-glucose (R00289, EC 2.7.7.9). Catalysed by UTP--glucose-1-phosphate uridylyltransferase: galF (DA718_09715), galU (DA718_11735).

Reaction sequence 3
(1) D-Fructose 6-phosphate <=> D-Mannose 6-phosphate. D-Mannose 6-phosphate <=> D-Fructose 6-phosphate (R00772, EC 5.3.1.8). Catalysed by mannose-6-phosphate isomerase: DA718_10165, DA718_13160.
(2) D-Mannose 6-phosphate <=> D-Mannose 1-phosphate (R01818, EC 5.4.2.8). Catalysed by phosphomannomutase: DA718_09805, DA718_09830.
(3) D-Mannose 1-phosphate <=> GDP-mannose. GTP + D-Mannose 1-phosphate <=> Diphosphate + GDP-mannose (R00885, EC 2.7.7.13). Catalysed by mannose-1-phosphate guanylyltransferase: DA718_09800, DA718_09825.

Reaction sequence 4
(1) alpha-D-Galactose => alpha-D-Galactose 1-phosphate. ATP + alpha-D-Galactose <=> ADP + alpha-D-Galactose 1-phosphate (R01092, EC 2.7.1.6). Catalysed by galactokinase: DA718_19480.
(2) alpha-D-Galactose 1-phosphate <=> UDP-alpha-D-galactose. UDP-glucose + alpha-D-Galactose 1-phosphate <=> D-Glucose 1-phosphate + UDP-alpha-D-galactose (R00955, EC 2.7.7.12). Catalysed by UDPglucose--hexose-1-phosphate uridylyltransferase: galT (DA718_19475).

Reaction sequence 5
(1) UDP-glucose => UDP-glucuronate. UDP-glucose + H2O + 2 NAD+ <=> UDP-glucuronate + 2 NADH + 2 H+ (R00286, EC 1.1.1.22). Catalysed by UDPglucose 6-dehydrogenase: DA718_09810.
(2) UDP-glucuronate <=> UDP-D-galacturonate (R01385, EC 5.1.3.6). Catalysed by UDP-glucuronate 4-epimerase: DA718_09815.

Further reactions
* 1,6-Anhydro-N-acetyl-beta-muramate => N-Acetylmuramic acid 6-phosphate. ATP + 1,6-Anhydro-N-acetyl-beta-muramate + H2O <=> ADP + N-Acetylmuramic acid 6-phosphate (R12755, EC 2.7.1.170). Catalysed by anhydro-N-acetylmuramic acid kinase: DA718_12990.
* N-Acetyl-D-glucosamine => N-Acetyl-D-glucosamine 6-phosphate. ATP + N-Acetyl-D-glucosamine <=> ADP + N-Acetyl-D-glucosamine 6-phosphate (R01201, EC 2.7.1.59). Catalysed by N-acetylglucosamine kinase: DA718_17085.
* UDP-glucose <=> UDP-alpha-D-galactose (R00291, EC 5.1.3.2). Catalysed by UDP-glucose 4-epimerase: galE (DA718_19470).
* D-Glucosamine 6-phosphate => D-Fructose 6-phosphate. D-Glucosamine 6-phosphate + H2O <=> D-Fructose 6-phosphate + Ammonia (R00765, EC 3.5.99.6). Catalysed by glucosamine-6-phosphate deaminase: DA718_19935, nagB (DA718_28755).
* UDP-N-acetyl-alpha-D-glucosamine <=> UDP-N-acetyl-D-mannosamine (R00420, EC 5.1.3.14). Catalysed by UDP-N-acetylglucosamine 2-epimerase (non-hydrolysing): DA718_28420.
* Chitin => N-Acetyl-D-glucosamine. Chitin + H2O <=> N-Acetyl-D-glucosamine + Chitin (R01206, EC 3.2.1.14). Catalysed by chitinase: DA718_16660.
* N-Acetyl-D-mannosamine => N-Acetyl-D-mannosamine 6-phosphate. ATP + N-Acetyl-D-mannosamine <=> ADP + N-Acetyl-D-mannosamine 6-phosphate (R02705, EC 2.7.1.60). Catalysed by N-acylmannosamine kinase: DA718_02985.
* N-Acetyl-D-mannosamine 6-phosphate <=> N-Acetyl-D-glucosamine 6-phosphate. N-Acetyl-D-glucosamine 6-phosphate <=> N-Acetyl-D-mannosamine 6-phosphate (R02087, EC 5.1.3.9). Catalysed by N-acylglucosamine-6-phosphate 2-epimerase: DA718_02980.
* N-Acetyl-D-glucosamine 6-phosphate => D-Glucosamine 6-phosphate. N-Acetyl-D-glucosamine 6-phosphate + H2O <=> D-Glucosamine 6-phosphate + Acetate (R02059, EC 3.5.1.25). Catalysed by N-acetylglucosamine-6-phosphate deacetylase: DA718_19940, nagA (DA718_28760).
* N-Acetyl-D-glucosamine => N-Acetyl-D-glucosamine 6-phosphate. Protein N(pi)-phospho-L-histidine + N-Acetyl-D-glucosamine <=> Protein histidine + N-Acetyl-D-glucosamine 6-phosphate (R05199, EC 2.7.1.193). Catalysed by sugar PTS system EIIA component: DA718_07915; N-acetylglucosamine PTS system EIICBA or EIICB component: DA718_19930, DA718_28765.
* Chitin => Chitobiose. Chitin + H2O <=> Chitobiose + Chitin (R02334, EC 3.2.1.14). Catalysed by chitinase: DA718_16660.
* Chitobiose => N-Acetyl-D-glucosamine. Chitobiose + H2O <=> 2 N-Acetyl-D-glucosamine (R00022, EC 3.2.1.52). Catalysed by beta-N-acetylhexosaminidase: nagZ (DA718_17150).
* N-Acetylmuramic acid 6-phosphate <=> N-Acetyl-D-glucosamine 6-phosphate. (R)-Lactate + N-Acetyl-D-glucosamine 6-phosphate <=> N-Acetylmuramic acid 6-phosphate + H2O (R08555, EC 4.2.1.126). Catalysed by N-acetylmuramic acid 6-phosphate etherase: murQ (DA718_00190), DA718_13355.
* N-Acetylmuramate => N-Acetylmuramic acid 6-phosphate. N-Acetylmuramate + Protein N(pi)-phospho-L-histidine <=> N-Acetylmuramic acid 6-phosphate + Protein histidine (R08559, EC 2.7.1.192). Catalysed by sugar PTS system EIIA component: DA718_07915; N-acetylmuramic acid PTS system EIICB component: murP (DA718_00195).
* alpha-D-Glucose 6-phosphate <=> beta-D-Fructose 6-phosphate (R02740, EC 5.3.1.9). Catalysed by glucose-6-phosphate isomerase: DA718_27590; glucose-6-phosphate isomerase, archaeal: DA718_24210, DA718_24215.
* alpha-D-Glucose 6-phosphate <=> D-Fructose 6-phosphate (R13199, EC 5.3.1.9). Catalysed by glucose-6-phosphate isomerase: DA718_27590; glucose-6-phosphate isomerase, archaeal: DA718_24210, DA718_24215.
* D-Glucose 1-phosphate <=> ADP-glucose. ATP + D-Glucose 1-phosphate <=> Diphosphate + ADP-glucose (R00948, EC 2.7.7.27). Catalysed by glucose-1-phosphate adenylyltransferase: glgC (DA718_02085).
* D-Glucose 1-phosphate => dTDP-glucose. dTTP + D-Glucose 1-phosphate <=> Diphosphate + dTDP-glucose (R02328, EC 2.7.7.24). Catalysed by glucose-1-phosphate thymidylyltransferase: rfbA (DA718_28405).
* 1,4-beta-D-Xylan => D-Xylose. D-Xylose + 1,4-beta-D-Xylan <=> 1,4-beta-D-Xylan + H2O (R01433, EC 3.2.1.37). Catalysed by xylan 1,4-beta-xylosidase: DA718_03660.
* D-Mannose => D-Mannose 6-phosphate. Protein N(pi)-phospho-L-histidine + D-Mannose <=> Protein histidine + D-Mannose 6-phosphate (R02630, EC 2.7.1.191). Catalysed by mannose PTS system EIIA component: DA718_14385, DA718_24190; mannose PTS system EIIAB component: manX (DA718_11225); mannose PTS system EIIC component: DA718_11220, DA718_14395, DA718_24200; mannose PTS system EIID component: DA718_11215, DA718_14430.
* D-Fructose => D-Fructose 6-phosphate. ATP + D-Fructose <=> ADP + D-Fructose 6-phosphate (R00760, EC 2.7.1.4). Catalysed by fructokinase: DA718_14690, DA718_20885, DA718_22440, DA718_22895.
* D-Glucose => alpha-D-Glucose 6-phosphate. Protein N(pi)-phospho-L-histidine + D-Glucose <=> Protein histidine + alpha-D-Glucose 6-phosphate (R02738, EC 2.7.1.199). Catalysed by sugar PTS system EIIA component: DA718_07915; glucose PTS system EIICB or EIICBA component: ptsG (DA718_17180); maltose/glucose PTS system EIICB component: DA718_00275; glucose PTS system EIICBA or EIICB component: DA718_28780.
* N-Acetyl-D-galactosamine => N-Acetyl-D-galactosamine 6-phosphate. N-Acetyl-D-galactosamine + Protein N(pi)-phospho-L-histidine <=> N-Acetyl-D-galactosamine 6-phosphate + Protein histidine (R08366, EC 2.7.1.-). Catalysed by N-acetylgalactosamine PTS system EIIA component: DA718_12390.
* D-Galactosamine => D-Galactosamine 6-phosphate. D-Galactosamine + Protein N(pi)-phospho-L-histidine <=> D-Galactosamine 6-phosphate + Protein histidine (R08367, EC 2.7.1.-). Catalysed by N-acetylgalactosamine PTS system EIIA component: DA718_12390.

Name of this pathway: Amino sugar and nucleotide sugar metabolism - Klebsiella huaxiensis
KEGG pathway klw00520
Class: Metabolism > Glycan biosynthesis and metabolism

Modules complete in this genome
* UDP-Glc biosynthesis, Glc => UDP-Glc (M00549)
* UDP-Gal biosynthesis, Gal => UDP-Gal (M00554)
* UDP-GlcNAc biosynthesis, prokaryotes, Fru-6P => UDP-GlcNAc (M00909)
* UDP-MurNAc biosynthesis, Fru-6P => UDP-MurNAc (M00995)
* UDP-GlcA/GalA biosynthesis, UDP-Glc => UDP-GlcA => UDP-GalA (M00999)
* GDP-Man biosynthesis, Fru-6P => GDP-Man (M01000)
